Pathway: Biotin metabolism - Plasmodium chabaudi
KEGG pathway pcb00780
Organism: Plasmodium chabaudi (Eukaryotes > Protists > Alveolates > Apicomplexans)
Derived from the reference map by orthology, which does not show that the pathway is active here.
Only part of this genome's gene assignments is listed here.
Class: Metabolism > Metabolism of cofactors and vitamins

Pimeloyl-ACP biosynthesis, BioC-BioH pathway, malonyl-ACP => pimeloyl-ACP (module M00572, partly present)
Step 1: Malonyl-[acyl-carrier protein] => Malonyl-[acp] methyl ester. Reaction R09543.
Step 2: Malonyl-[acp] methyl ester => 3-Ketoglutaryl-[acp] methyl ester. Malonyl-[acp] methyl ester + Malonyl-[acyl-carrier protein] <=> 3-Ketoglutaryl-[acp] methyl ester + CO2 + Acyl-carrier protein (R10115, EC 2.3.1.179). Catalysed by 3-oxoacyl-[acyl-carrier-protein] synthase II: PCHAS_1124600.
Step 3: 3-Ketoglutaryl-[acp] methyl ester => 3-Hydroxyglutaryl-[acp] methyl ester. 3-Ketoglutaryl-[acp] methyl ester + NADPH + H+ <=> 3-Hydroxyglutaryl-[acp] methyl ester + NADP+ (R10116, EC 1.1.1.100). Catalysed by 3-oxoacyl-[acyl-carrier protein] reductase: PCHAS_0824100.
Step 4: 3-Hydroxyglutaryl-[acp] methyl ester => Enoylglutaryl-[acp] methyl ester. 3-Hydroxyglutaryl-[acp] methyl ester <=> Enoylglutaryl-[acp] methyl ester + H2O (R10117, EC 4.2.1.59). Catalysed by 3-hydroxyacyl-[acyl-carrier-protein] dehydratase: PCHAS_1342800.
Step 5: Enoylglutaryl-[acp] methyl ester => Glutaryl-[acp] methyl ester. Enoylglutaryl-[acp] methyl ester + NADPH + H+ <=> Glutaryl-[acp] methyl ester + NADP+ (R10118, EC 1.3.1.10). Catalysed by enoyl-[acyl-carrier protein] reductase I: PCHAS_1230500.
Step 6: Glutaryl-[acp] methyl ester => 3-Ketopimeloyl-[acp] methyl ester. Glutaryl-[acp] methyl ester + Malonyl-[acyl-carrier protein] <=> 3-Ketopimeloyl-[acp] methyl ester + CO2 + Acyl-carrier protein (R10119, EC 2.3.1.179). Catalysed by 3-oxoacyl-[acyl-carrier-protein] synthase II: PCHAS_1124600.
Step 7: 3-Ketopimeloyl-[acp] methyl ester => 3-Hydroxypimeloyl-[acp] methyl ester. 3-Ketopimeloyl-[acp] methyl ester + NADPH + H+ <=> 3-Hydroxypimeloyl-[acp] methyl ester + NADP+ (R10120, EC 1.1.1.100). Catalysed by 3-oxoacyl-[acyl-carrier protein] reductase: PCHAS_0824100.
Step 8: 3-Hydroxypimeloyl-[acp] methyl ester => Enoylpimeloyl-[acp] methyl ester. 3-Hydroxypimeloyl-[acp] methyl ester <=> Enoylpimeloyl-[acp] methyl ester + H2O (R10121, EC 4.2.1.59). Catalysed by 3-hydroxyacyl-[acyl-carrier-protein] dehydratase: PCHAS_1342800.
Step 9: Enoylpimeloyl-[acp] methyl ester => Pimeloyl-[acyl-carrier protein] methyl ester. Enoylpimeloyl-[acp] methyl ester + NADPH + H+ <=> Pimeloyl-[acyl-carrier protein] methyl ester + NADP+ (R10122, EC 1.3.1.10). Catalysed by enoyl-[acyl-carrier protein] reductase I: PCHAS_1230500.
Step 10: Pimeloyl-[acyl-carrier protein] methyl ester => Pimeloyl-[acyl-carrier protein]. Reaction R09725.
